Cholesterol metabolism in Murdochiella vaginalis DSM 102237
Subsystem of AGORA2 Murdochiella vaginalis DSM 102237, a genome-scale metabolic model of Murdochiella vaginalis DSM 102237, version 2.01. It holds 3 reactions and 2 genes.
Reactions are grouped by the subsystem they have in other AGORA2 strains.

reaction | equation | compartment | EC | gene rule | PMID
Dimethylallyltranstransferase | Dimethylallyl diphosphate + Isopentenyl diphosphate → Geranyl diphosphate + Diphosphate | cytoplasm | 2.5.1.1 | - | -
Geranyltranstransferase | Geranyl diphosphate + Isopentenyl diphosphate → Farnesyl diphosphate + Diphosphate | cytoplasm | 2.5.1.10 | BN8034_RS04975 | -
Farnesyltranstransferase (Trans, Trans, Cis-Geranylgeranyl Diphosphate-Generating) | Farnesyl diphosphate + Isopentenyl diphosphate → Diphosphate + trans,trans,cis-Geranylgeranyl diphosphate | cytoplasm | 2.5.1.- | BN8034_RS05345 | -

Genes: BN8034_RS05345, BN8034_RS04975